Malonyl-CoA biosynthesis in Actibacterium naphthalenivorans

Class: Lipid metabolism. Proteins placed by automatic annotation (unreviewed entries).

Sub-pathway: malonyl-CoA from acetyl-CoA
Step 1 of 1: biotin carboxylase (EC 6.3.4.14). Genes: GGR17_003146 (A0A840CMX1)
  N(6)-biotinyl-L-lysyl-[protein] + hydrogencarbonate + ATP = N(6)-carboxybiotinyl-L-lysyl-[protein] + ADP + phosphate + H(+) [RHEA:13501]
Step 1 of 1: acetyl-CoA carboxytransferase (EC 2.1.3.15). Genes: accD (GGR17_001164, A0A840C937), accA (GGR17_002489, A0A840CBZ6)
  N(6)-carboxybiotinyl-L-lysyl-[protein] + acetyl-CoA = N(6)-biotinyl-L-lysyl-[protein] + malonyl-CoA [RHEA:54728]
